Fatty Acid Degradation in Alcanivorax dieselolei B5
Subsystem of EMBL GEMs Alcanivorax dieselolei B5, a genome-scale metabolic model of Alcanivorax dieselolei B5. It holds 3 reactions and 7 genes.
The model file names no subsystems; reactions are grouped by the subsystem or pathway that their identifiers have in BiGG, VMH, KEGG or MetaCyc, so a group may be only a fragment of its pathway.

1. Acyl-CoA dehydrogenase (butanoyl-CoA) (ACOAD1), EC 1.3.99.2
   Crotonoyl-CoA + H+ + NADH → Butanoyl-CoA + NAD+  (cytosol)
   Genes: WP_014994038.1 or WP_014994370.1 or WP_014996612.1

2. Acyl-CoA dehydrogenase (hexanoyl-CoA) (ACOAD2), EC 1.3.1.44
   H+ + Trans-Hex-2-enoyl-CoA + NADH → Hexanoyl-CoA (n-C6:0CoA) + NAD+  (cytosol)
   Genes: WP_014994038.1 or WP_014996612.1 or WP_051015463.1

3. Fatty acid  CoA ligase  tetradecanoate (FACOAL140)
   ATP + CoA + Tetradecanoate (n-C14:0) → AMP + Diphosphate + Tetradecanoyl-CoA (n-C14:0CoA)  (cytosol)
   Genes: WP_014992894.1 or WP_014996016.1 or WP_051015569.1